Vitamins and Cofactor Biosynthesis in Pacificibacter marinus DSM 25228
Subsystem of EMBL GEMs Pacificibacter marinus DSM 25228, a genome-scale metabolic model of Pacificibacter marinus DSM 25228. It holds 3 reactions and 3 genes.
The model file names no subsystems; reactions are grouped by the subsystem or pathway that their identifiers have in BiGG, VMH, KEGG or MetaCyc, so a group may be only a fragment of its pathway.

reaction | equation | compartment | EC | gene rule | PMID
ACPS: Acyl Carrier Protein Synthase | Coenzyme A + H2O => 2 H+ + Pantetheine 4'-phosphate + Adenosine 3',5'-bisphosphate | cytosol | 3.6.1.- | WP_085849749.1 | -
CPPPGOAN2: Oxygen Independent coproporphyrinogen-III oxidase | 2 S-Adenosyl-L-methionine + Coproporphyrinogen III + 2 Nicotinamide adenine dinucleotide phosphate - reduced + 2 Ferredoxin (oxidized form 4:2) => 2 CO2 + 2 5'-Deoxyadenosine + 2 H+ + 2 L-Methionine + 2 Nicotinamide adenine dinucleotide phosphate + Protoporphyrinogen IX + 2 Ferredoxin (reduced form 4:2) | cytosol | - | WP_085849736.1 | -
PPNCL: Phosphopantothenate-cysteine ligase | D-4'-Phosphopantothenate + CTP + L-Cysteine => N-((R)-4-Phosphopantothenoyl)-L-cysteine + CDP + H+ + Phosphate | cytosol | 6.3.2.5 | WP_085848528.1 | -

Genes: WP_085849749.1, WP_085849736.1, WP_085848528.1